Ubiquinone biosynthesis in Xiphophorus maculatus

Class: Cofactor biosynthesis. Proteins placed by automatic annotation (unreviewed entries).

Member: 2-methoxy-6-polyprenyl-1,4-benzoquinol methylase (EC 2.1.1.201). Genes: COQ5 (M3ZKD3)
  a 2-methoxy-6-(all-trans-polyprenyl)benzene-1,4-diol + S-adenosyl-L-methionine = a 5-methoxy-2-methyl-3-(all-trans-polyprenyl)benzene-1,4-diol + S-adenosyl-L-homocysteine + H(+) [RHEA:28286]
Member: 3-demethylubiquinol 3-O-methyltransferase (EC 2.1.1.64); polyprenyldihydroxybenzoate methyltransferase (EC 2.1.1.114). Genes: COQ3 (M3ZPI2)
  a 3-demethylubiquinol + S-adenosyl-L-methionine = a ubiquinol + S-adenosyl-L-homocysteine + H(+) [RHEA:44380]
  a 3-demethylubiquinone + S-adenosyl-L-methionine = a ubiquinone + S-adenosyl-L-homocysteine [RHEA:81215]
  a 3,4-dihydroxy-5-(all-trans-polyprenyl)benzoate + S-adenosyl-L-methionine = a 4-hydroxy-3-methoxy-5-(all-trans-polyprenyl)benzoate + S-adenosyl-L-homocysteine + H(+) [RHEA:44452]
Member: 4-hydroxybenzoate polyprenyltransferase (EC 2.5.1.39). Genes: COQ2 (A0A3B5QRU4)
  an all-trans-polyprenyl diphosphate + 4-hydroxybenzoate = a 4-hydroxy-3-(all-trans-polyprenyl)benzoate + diphosphate [RHEA:44504]
  all-trans-decaprenyl diphosphate + 4-hydroxybenzoate = 4-hydroxy-3-(all-trans-decaprenyl)benzoate + diphosphate [RHEA:44564]
  all-trans-nonaprenyl diphosphate + 4-hydroxybenzoate = 4-hydroxy-3-(all-trans-nonaprenyl)benzoate + diphosphate [RHEA:17709]
Member: 4-hydroxybenzoate polyprenyltransferase (EC 2.5.1.39). Genes: ENSXMAG00000012507.2 (M4ADH6)
  all-trans-decaprenyl diphosphate + 4-hydroxybenzoate = 4-hydroxy-3-(all-trans-decaprenyl)benzoate + diphosphate [RHEA:44564]
  menadiol + (2E,6E,10E)-geranylgeranyl diphosphate = menaquinol-4 + diphosphate [RHEA:74083]
Member: 3-demethoxyubiquinol 3-hydroxylase (EC 1.14.99.60). Genes: COQ7 (M3ZRS4)
  a 5-methoxy-2-methyl-3-(all-trans-polyprenyl)benzene-1,4-diol + AH2 + O2 = a 3-demethylubiquinol + A + H2O [RHEA:50908]
Member: 4-hydroxy-3-methoxy-5-polyprenylbenzoate decarboxylase (EC 4.1.1.130). Genes: COQ4 (A0A3B5R875)
  a 4-hydroxy-3-methoxy-5-(all-trans-polyprenyl)benzoate + H(+) = a 2-methoxy-6-(all-trans-polyprenyl)phenol + CO2 [RHEA:81179]
Member: 2-methoxy-6-polyprenylphenol 4-hydroxylase (EC 1.14.15.46); 4-hydroxy-3-polyprenylbenzoate 5-hydroxylase (EC 1.14.15.45). Genes: COQ6 (M4AL43)
  a 2-methoxy-6-(all-trans-polyprenyl)phenol + 2 reduced [2Fe-2S]-[ferredoxin] + O2 + 2 H(+) = a 2-methoxy-6-(all-trans-polyprenyl)benzene-1,4-diol + 2 oxidized [2Fe-2S]-[ferredoxin] + H2O [RHEA:81183]
  a 4-hydroxy-3-(all-trans-polyprenyl)benzoate + 2 reduced [2Fe-2S]-[ferredoxin] + O2 + 2 H(+) = a 3,4-dihydroxy-5-(all-trans-polyprenyl)benzoate + 2 oxidized [2Fe-2S]-[ferredoxin] + H2O [RHEA:81195]
Other members. Genes: ENSXMAG00000007048.2 (M3ZXZ8), ENSXMAG00000015977.2 (M4ANG7)
